Pathway: Thiamine metabolism - Ferrimonas lipolytica
KEGG pathway fes00730
Organism: Ferrimonas lipolytica (Prokaryotes > Bacteria > other Gammaproteobacteria > Ferrimonas)
Genes are placed on KEGG's reference pathway by orthology. The organism may not use every step.
Class: Metabolism > Metabolism of cofactors and vitamins

Reactions
Adenylyl-[sulfur-carrier protein] => Thiocarboxy-[sulfur-carrier protein]. [Enzyme]-S-sulfanylcysteine + Adenylyl-[sulfur-carrier protein] + Reduced acceptor <=> AMP + Thiocarboxy-[sulfur-carrier protein] + [Enzyme]-cysteine + Acceptor (R07461, EC 2.8.1.4). Catalysed by tRNA uracil 4-sulfurtransferase: thiI (HER31_00930).
Thiamin monophosphate => Thiamin diphosphate. ATP + Thiamin monophosphate <=> ADP + Thiamin diphosphate (R00617, EC 2.7.4.16). Catalysed by thiamine-monophosphate kinase: thiL (HER31_12085).
Thiamin monophosphate => Thiamine. Thiamin monophosphate + H2O <=> Thiamine + Orthophosphate (R02135, EC 3.1.3.1, 3.1.3.100). Catalysed by alkaline phosphatase: HER31_06030; ribosome biogenesis GTPase / thiamine phosphate phosphatase: rsgA (HER31_18085).
Thiamin diphosphate => Thiamin monophosphate. Thiamin diphosphate + H2O <=> Thiamin monophosphate + Orthophosphate (R00615, EC 3.6.1.-). Catalysed by ribosome biogenesis GTPase / thiamine phosphate phosphatase: rsgA.
Thiamin diphosphate => Thiamin triphosphate. Thiamin diphosphate + ADP <=> Thiamin triphosphate + AMP (R11319, EC 2.7.4.3). Catalysed by adenylate kinase: adk (HER31_09810).
D-Glyceraldehyde 3-phosphate + Pyruvate => 1-Deoxy-D-xylulose 5-phosphate. Pyruvate + D-Glyceraldehyde 3-phosphate <=> 1-Deoxy-D-xylulose 5-phosphate + CO2 (R05636, EC 2.2.1.7). Catalysed by 1-deoxy-D-xylulose-5-phosphate synthase: dxs (HER31_00905).
[Enzyme]-cysteine + L-Cysteine => [Enzyme]-S-sulfanylcysteine. [Enzyme]-cysteine + L-Cysteine <=> [Enzyme]-S-sulfanylcysteine + L-Alanine (R07460, EC 2.8.1.7). Catalysed by cysteine desulfurase: HER31_08970.
